Organism: Oryza brachyantha
Source: MapMan bin assignment (PLAZA 5.0)

Genes assigned to this bin (1):
- LOC102714530 (peroxisome biogenesis protein 16)

MapMan bin: Protein translocation > peroxisome > PEX19 insertion system > PEX3-recruiting component PEX16
Identifier: 23.4.2.3
Parent bin: Protein translocation > peroxisome > PEX19 insertion system
